# Carotenoid biosynthesis - Luteitalea sp. TBR-22
KEGG pathway lub00906
Organism: Luteitalea sp. TBR-22 (Prokaryotes > Bacteria > Acidobacteriota > Luteitalea)
Genes are placed on KEGG's reference pathway by orthology. The organism may not use every step.
Class: Metabolism > Metabolism of terpenoids and polyketides

[Reactions]
  Geranylgeranyl diphosphate => Prephytoene diphosphate. 2 Geranylgeranyl diphosphate <=> Diphosphate + Prephytoene diphosphate (R02065, EC 2.5.1.32). Catalysed by 15-cis-phytoene synthase: TBR22_A50100.
  Prephytoene diphosphate => 15-cis-Phytoene. Prephytoene diphosphate <=> Diphosphate + 15-cis-Phytoene (R04218, EC 2.5.1.32). Catalysed by 15-cis-phytoene synthase: TBR22_A50100.
  Prephytoene diphosphate => 15-cis-Phytoene. Prephytoene diphosphate <=> all-trans-Phytoene + Diphosphate (R07270, EC 2.5.1.32). Catalysed by 15-cis-phytoene synthase: TBR22_A50100.
